Organism: Verruconis gallopava. Proteins placed by automatic annotation (unreviewed entries).

Member: UDP-N-acetylglucosamine--dolichyl-phosphate N-acetylglucosaminephosphotransferase (EC 2.7.8.15). Genes: PV09_03076 (A0A0D2AH38)
  a di-trans,poly-cis-dolichyl phosphate + UDP-N-acetyl-alpha-D-glucosamine = an N-acetyl-alpha-D-glucosaminyl-diphospho-di-trans,poly-cis-dolichol + UMP [RHEA:13289]
Member: dolichyldiphosphatase (EC 3.6.1.43). Genes: PV09_09627 (A0A0D1ZX28)
  a di-trans,poly-cis-dolichyl diphosphate + H2O = a di-trans,poly-cis-dolichyl phosphate + phosphate + H(+) [RHEA:14385]
Member: dolichyl-phosphate-mannose--protein mannosyltransferase (EC 2.4.1.109). Genes: PV09_04760 (A0A0D2AAW6)
  a di-trans,poly-cis-dolichyl beta-D-mannosyl phosphate + L-seryl-[protein] = 3-O-(alpha-D-mannosyl)-L-seryl-[protein] + a di-trans,poly-cis-dolichyl phosphate + H(+) [RHEA:17377]
  a di-trans,poly-cis-dolichyl beta-D-mannosyl phosphate + L-threonyl-[protein] = 3-O-(alpha-D-mannosyl)-L-threonyl-[protein] + a di-trans,poly-cis-dolichyl phosphate + H(+) [RHEA:53396]
Member: dolichyl-phosphate beta-D-mannosyltransferase (EC 2.4.1.83). Genes: PV09_05928 (A0A0D2A7Z4)
  a di-trans,poly-cis-dolichyl phosphate + GDP-alpha-D-mannose = a di-trans,poly-cis-dolichyl beta-D-mannosyl phosphate + GDP [RHEA:21184]
Member: dolichyl-diphosphooligosaccharide--protein glycotransferase (EC 2.4.99.18). Genes: PV09_08803 (A0A0D1ZYL9)
  a di-trans,poly-cis-dolichyl diphosphooligosaccharide + L-asparaginyl-[protein] = N(4)-(oligosaccharide-(1->4)-N-acetyl-beta-D-glucosaminyl-(1->4)-N-acetyl-beta-D-glucosaminyl)-L-asparaginyl-[protein] + a di-trans,poly-cis-dolichyl diphosphate + H(+) [RHEA:22980]
Member: GDP-Man:Man2GlcNAc2-PP-dolichol alpha-1,6-mannosyltransferase (EC 2.4.1.257); GDP-Man:Man1GlcNAc2-PP-dolichol alpha-1,3-mannosyltransferase (EC 2.4.1.132). Genes: PV09_07987 (A0A0D1YHY3)
  an alpha-D-Man-(1->3)-beta-D-Man-(1->4)-beta-D-GlcNAc-(1->4)-alpha-D-GlcNAc-diphospho-di-trans,poly-cis-dolichol + GDP-alpha-D-mannose = an alpha-D-Man-(1->3)-[alpha-D-Man-(1->6)]-beta-D-Man-(1->4)-beta-D-GlcNAc-(1->4)-alpha-D-GlcNAc-diphospho-di-trans,poly-cis-dolichol + GDP + H(+) [RHEA:29519]
  a beta-D-Man-(1->4)-beta-D-GlcNAc-(1->4)-alpha-D-GlcNAc-diphospho-di-trans,poly-cis-dolichol + GDP-alpha-D-mannose = an alpha-D-Man-(1->3)-beta-D-Man-(1->4)-beta-D-GlcNAc-(1->4)-alpha-D-GlcNAc-diphospho-di-trans,poly-cis-dolichol + GDP + H(+) [RHEA:29515]
Member: GDP-Man:Man3GlcNAc2-PP-dolichol alpha-1,2-mannosyltransferase (EC 2.4.1.131). Genes: PV09_03726 (A0A0D1YWT6)
  an alpha-D-Man-(1->3)-[alpha-D-Man-(1->6)]-beta-D-Man-(1->4)-beta-D-GlcNAc-(1->4)-alpha-D-GlcNAc-diphospho-di-trans,poly-cis-dolichol + 2 GDP-alpha-D-mannose = an alpha-D-Man-(1->2)-alpha-D-Man-(1->2)-alpha-D-Man-(1->3)-[alpha-D-Man-(1->6)]-beta-D-Man-(1->4)-beta-D-GlcNAc-(1->4)-alpha-D-GlcNAc-diphospho-di-trans,poly-cis-dolichol + 2 GDP + 2 H(+) [RHEA:29523]
Member: dolichyl-P-Man:Man5GlcNAc2-PP-dolichol alpha-1,3-mannosyltransferase (EC 2.4.1.258). Genes: PV09_08742 (A0A0D1ZZW0)
  an alpha-D-Man-(1->2)-alpha-D-Man-(1->2)-alpha-D-Man-(1->3)-[alpha-D-Man-(1->6)]-beta-D-Man-(1->4)-beta-D-GlcNAc-(1->4)-alpha-D-GlcNAc-diphospho-di-trans,poly-cis-dolichol + a di-trans,poly-cis-dolichyl beta-D-mannosyl phosphate = an alpha-D-Man-(1->2)-alpha-D-Man-(1->2)-alpha-D-Man-(1->3)-[alpha-D-Man-(1->3)-alpha-D-Man-(1->6)]-beta-D-Man-(1->4)-beta-D-GlcNAc-(1->4)-alpha-D-GlcNAc-diphospho-di-trans,poly-cis-dolichol + a di-trans,poly-cis-dolichyl phosphate + H(+) [RHEA:29527]
Member: dolichyl-P-Man:Man7GlcNAc2-PP-dolichol alpha-1,6-mannosyltransferase (EC 2.4.1.260). Genes: PV09_04814 (A0A0D2AB36)
  an alpha-D-Man-(1->2)-alpha-D-Man-(1->2)-alpha-D-Man-(1->3)-[alpha-D-Man-(1->2)-alpha-D-Man-(1->3)-alpha-D-Man-(1->6)]-beta-D-Man-(1->4)-beta-D-GlcNAc-(1->4)-alpha-D-GlcNAc-diphospho-di-trans,poly-cis-dolichol + a di-trans,poly-cis-dolichyl beta-D-mannosyl phosphate = an alpha-D-Man-(1->2)-alpha-D-Man-(1->2)-alpha-D-Man-(1->3)-[alpha-D-Man-(1->2)-alpha-D-Man-(1->3)-[alpha-D-Man-(1->6)]-alpha-D-Man-(1->6)]-beta-D-Man-(1->4)-beta-D-GlcNAc-(1->4)-alpha-D-GlcNAc-diphospho-di-trans,poly-cis-dolichol + a di-trans,poly-cis-dolichyl phosphate + H(+) [RHEA:29535]
Member: dolichyl-P-Glc:Glc2Man9GlcNAc2-PP-dolichol alpha-1,2-glucosyltransferase (EC 2.4.1.256). Genes: PV09_03712 (A0A0D1XR36)
  an alpha-D-Glc-(1->3)-alpha-D-Glc-(1->3)-alpha-D-Man-(1->2)-alpha-D-Man-(1->2)-alpha-D-Man-(1->3)-[alpha-D-Man-(1->2)-alpha-D-Man-(1->3)-[alpha-D-Man-(1->2)-alpha-D-Man-(1->6)]-alpha-D-Man-(1->6)]-beta-D-Man-(1->4)-beta-D-GlcNAc-(1->4)-alpha-D-GlcNAc-diphospho-di-trans,poly-cis-dolichol + a di-trans,poly-cis-dolichyl beta-D-glucosyl phosphate = a alpha-D-Glc-(1->2)-alpha-D-Glc-(1->3)-alpha-D-Glc-(1->3)-alpha-D-Man-(1->2)-alpha-D-Man-(1->2)-alpha-D-Man-(1->3)-[alpha-D-Man-(1->2)-alpha-D-Man-(1->3)-[alpha-D-Man-(1->2)-alpha-D-Man-(1->6)]-alpha-D-Man-(1->6)]-beta-D-Man-(1->4)-beta-D-GlcNAc-(1->4)-alpha-D-GlcNAc-diphospho-di-trans,poly-cis-dolichol + a di-trans,poly-cis-dolichyl phosphate + H(+) [RHEA:29543]
Member: dolichyl-P-Glc:Glc1Man9GlcNAc2-PP-dolichol alpha-1,3-glucosyltransferase (EC 2.4.1.265). Genes: PV09_06584 (A0A0D2ASE5)
  an alpha-D-Glc-(1->3)-alpha-D-Man-(1->2)-alpha-D-Man-(1->2)-alpha-D-Man-(1->3)-[alpha-D-Man-(1->2)-alpha-D-Man-(1->3)-[alpha-D-Man-(1->2)-alpha-D-Man-(1->6)]-alpha-D-Man-(1->6)]-beta-D-Man-(1->4)-beta-D-GlcNAc-(1->4)-alpha-D-GlcNAc-diphospho-di-trans,poly-cis-dolichol + a di-trans,poly-cis-dolichyl beta-D-glucosyl phosphate = an alpha-D-Glc-(1->3)-alpha-D-Glc-(1->3)-alpha-D-Man-(1->2)-alpha-D-Man-(1->2)-alpha-D-Man-(1->3)-[alpha-D-Man-(1->2)-alpha-D-Man-(1->3)-[alpha-D-Man-(1->2)-alpha-D-Man-(1->6)]-alpha-D-Man-(1->6)]-beta-D-Man-(1->4)-beta-D-GlcNAc-(1->4)-alpha-D-GlcNAc-diphospho-di-trans,poly-cis-dolichol + a di-trans,poly-cis-dolichyl phosphate + H(+) [RHEA:31307]
Member: ditrans,polycis-polyprenyl diphosphate synthase [(2E,6E)-farnesyl diphosphate specific] (EC 2.5.1.87). Genes: PV09_04783 (A0A0D2ABN4)
  n isopentenyl diphosphate + (2E,6E)-farnesyl diphosphate = a di-trans,poly-cis-polyprenyl diphosphate + n diphosphate [RHEA:53008]
Member: dolichyl-phosphate-mannose--protein mannosyltransferase (EC 2.4.1.109). Genes: PV09_09637 (A0A0D2AI40), PV09_01486 (A0A0D2ALA0)
  a di-trans,poly-cis-dolichyl beta-D-mannosyl phosphate + L-threonyl-[protein] = 3-O-(alpha-D-mannosyl)-L-threonyl-[protein] + a di-trans,poly-cis-dolichyl phosphate + H(+) [RHEA:53396]
  a di-trans,poly-cis-dolichyl beta-D-mannosyl phosphate + L-seryl-[protein] = 3-O-(alpha-D-mannosyl)-L-seryl-[protein] + a di-trans,poly-cis-dolichyl phosphate + H(+) [RHEA:17377]
Member: mannosyl-oligosaccharide 1,2-alpha-mannosidase (EC 3.2.1.113). Genes: PV09_00107 (A0A0D1Y298)
  N(4)-(alpha-D-Man-(1->2)-alpha-D-Man-(1->2)-alpha-D-Man-(1->3)-[alpha-D-Man-(1->2)-alpha-D-Man-(1->3)-[alpha-D-Man-(1->2)-alpha-D-Man-(1->6)]-alpha-D-Man-(1->6)]-beta-D-Man-(1->4)-beta-D-GlcNAc-(1->4)-beta-D-GlcNAc)-L-asparaginyl-[protein] (N-glucan mannose isomer 9A1,2,3B1,2,3) + 4 H2O = N(4)-(alpha-D-Man-(1->3)-[alpha-D-Man-(1->3)-[alpha-D-Man-(1->6)]-alpha-D-Man-(1->6)]-beta-D-Man-(1->4)-beta-D-GlcNAc-(1->4)-beta-D-GlcNAc)-L-asparaginyl-[protein] (N-glucan mannose isomer 5A1,2) + 4 beta-D-mannose [RHEA:56008]
  N(4)-(alpha-D-Man-(1->2)-alpha-D-Man-(1->2)-alpha-D-Man-(1->3)-[alpha-D-Man-(1->3)-[alpha-D-Man-(1->2)-alpha-D-Man-(1->6)]-alpha-D-Man-(1->6)]-beta-D-Man-(1->4)-beta-D-GlcNAc-(1->4)-beta-D-GlcNAc)-L-asparaginyl-[protein] (N-glucan mannose isomer 8A1,2,3B1,3) + 3 H2O = N(4)-(alpha-D-Man-(1->3)-[alpha-D-Man-(1->3)-[alpha-D-Man-(1->6)]-alpha-D-Man-(1->6)]-beta-D-Man-(1->4)-beta-D-GlcNAc-(1->4)-beta-D-GlcNAc)-L-asparaginyl-[protein] (N-glucan mannose isomer 5A1,2) + 3 beta-D-mannose [RHEA:56028]
Member: mannosyl-oligosaccharide 1,2-alpha-mannosidase (EC 3.2.1.113). Genes: PV09_03279 (A0A0D1YZI5), PV09_05588 (A0A0D2A9U6), PV09_05657 (A0A0D2AV57)
  N(4)-(alpha-D-Man-(1->2)-alpha-D-Man-(1->2)-alpha-D-Man-(1->3)-[alpha-D-Man-(1->3)-[alpha-D-Man-(1->2)-alpha-D-Man-(1->6)]-alpha-D-Man-(1->6)]-beta-D-Man-(1->4)-beta-D-GlcNAc-(1->4)-beta-D-GlcNAc)-L-asparaginyl-[protein] (N-glucan mannose isomer 8A1,2,3B1,3) + 3 H2O = N(4)-(alpha-D-Man-(1->3)-[alpha-D-Man-(1->3)-[alpha-D-Man-(1->6)]-alpha-D-Man-(1->6)]-beta-D-Man-(1->4)-beta-D-GlcNAc-(1->4)-beta-D-GlcNAc)-L-asparaginyl-[protein] (N-glucan mannose isomer 5A1,2) + 3 beta-D-mannose [RHEA:56028]
  N(4)-(alpha-D-Man-(1->2)-alpha-D-Man-(1->2)-alpha-D-Man-(1->3)-[alpha-D-Man-(1->2)-alpha-D-Man-(1->3)-[alpha-D-Man-(1->2)-alpha-D-Man-(1->6)]-alpha-D-Man-(1->6)]-beta-D-Man-(1->4)-beta-D-GlcNAc-(1->4)-beta-D-GlcNAc)-L-asparaginyl-[protein] (N-glucan mannose isomer 9A1,2,3B1,2,3) + 4 H2O = N(4)-(alpha-D-Man-(1->3)-[alpha-D-Man-(1->3)-[alpha-D-Man-(1->6)]-alpha-D-Man-(1->6)]-beta-D-Man-(1->4)-beta-D-GlcNAc-(1->4)-beta-D-GlcNAc)-L-asparaginyl-[protein] (N-glucan mannose isomer 5A1,2) + 4 beta-D-mannose [RHEA:56008]
Member: polyprenal reductase (EC 1.3.1.94). Genes: PV09_02677 (A0A0D2B4N6)
  a di-trans,poly-cis-dolichal + NADP(+) = a di-trans,poly-cis-polyprenal + NADPH + H(+) [RHEA:80727]
Other members. Genes: PV09_03576 (A0A0D1XSI2), PV09_01862 (A0A0D1XYW0), PV09_08939 (A0A0D1YF69), PV09_08496 (A0A0D1YGA7), PV09_06571 (A0A0D1YMV5), PV09_05647 (A0A0D1YR04), PV09_02543 (A0A0D1Z1R4), PV09_01085 (A0A0D1Z595), PV09_08836 (A0A0D1ZZU1), PV09_07898 (A0A0D2A1J1), PV09_02083 (A0A0D2AL13), PV09_06951 (A0A0D2ARF7), PV09_04624 (A0A0D2AYU0), PV09_03610 (A0A0D2B370), PV09_00076 (A0A0D2BCM5)

Pathway: protein glycosylation (protein modification) in Verruconis gallopava.
